Solute transport > channels > VIC superfamily > cyclic nucleotide-gated cation channel (CNGC)
Triticum aestivum, MapMan bin assignment (PLAZA 5.0)

Identifier: 24.3.2.4
Parent bin: Solute transport > channels > VIC superfamily

Genes assigned to this bin (51):
LOC123047149, LOC123054962, LOC123061524, LOC123062255, LOC123071011, LOC123079385, LOC123082182, LOC123088010, LOC123094553, LOC123097629, LOC123099626, LOC123104801, LOC123105083, LOC123107106, LOC123107771, LOC123112125, LOC123113086, LOC123113374, LOC123116916, LOC123122604, LOC123122717, LOC123122891, LOC123124868, LOC123127451, LOC123127610,
LOC123128504, LOC123128705, LOC123128706, LOC123129627, LOC123134249, LOC123137377, LOC123138378, LOC123138893, LOC123138908, LOC123138912, LOC123141545, LOC123141975, LOC123144515, LOC123144720, LOC123145634, LOC123145832, LOC123147927, LOC123148903, LOC123156071, LOC123156089, LOC123159285, LOC123164495, LOC123165680, LOC123169657, LOC123182526,
LOC123190813
